# Non-homologous end-joining - Brevibacillus brevis
KEGG pathway bbe03450
Organism: Brevibacillus brevis (Prokaryotes > Bacteria > Bacilli > Brevibacillus)
Derived from the reference map by orthology, which does not show that the pathway is active here.
Class: Genetic Information Processing > Replication and repair

[Genes]
* ykoV (BBR47_36410): YkoV protein [K10979]
* ligB (BBR47_36460): putative ATP-dependent DNA ligase [K01971; EC 6.5.1.1]
* BBR47_36590: conserved hypothetical protein [K01971; EC 6.5.1.1]
